ORUFI01G43070 targets (part 4 of 7)
Oryza rufipogon, PlantRegMap

Method: promoter scan with the factor's binding motif, no further support

Genes with the motif in their promoter, continued:
ORUFI04G24560, ORUFI04G24570, ORUFI04G24720, ORUFI04G24760, ORUFI04G24790, ORUFI04G24800, ORUFI04G24810, ORUFI04G24830, ORUFI04G24850, ORUFI04G24860, ORUFI04G24880, ORUFI04G24890, ORUFI04G24900, ORUFI04G24960, ORUFI04G24970, ORUFI04G25000, ORUFI04G25030, ORUFI04G25050, ORUFI04G25060, ORUFI04G25080, ORUFI04G25090, ORUFI04G25110, ORUFI04G25130, ORUFI04G25150, ORUFI04G25160,
ORUFI04G25280, ORUFI04G25300, ORUFI04G25360, ORUFI04G25390, ORUFI04G25410, ORUFI04G25440, ORUFI04G25460, ORUFI04G25490, ORUFI04G25510, ORUFI04G25600, ORUFI04G25610, ORUFI04G25630, ORUFI04G25640, ORUFI04G25680, ORUFI04G25700, ORUFI04G25730, ORUFI04G25750, ORUFI04G25760, ORUFI04G25810, ORUFI04G25820, ORUFI04G25870, ORUFI04G25900, ORUFI04G25910, ORUFI04G25920, ORUFI04G25970,
ORUFI04G26030, ORUFI04G26150, ORUFI04G26170, ORUFI04G26190, ORUFI04G26210, ORUFI04G26300, ORUFI04G26310, ORUFI04G26360, ORUFI04G26370, ORUFI04G26380, ORUFI04G26420, ORUFI04G26440, ORUFI04G26450, ORUFI04G26480, ORUFI04G26510, ORUFI04G26580, ORUFI04G26640, ORUFI04G26670, ORUFI04G26690, ORUFI04G26770, ORUFI04G26820, ORUFI04G26860, ORUFI04G26910, ORUFI04G26930, ORUFI04G26940,
ORUFI04G26960, ORUFI04G26990, ORUFI04G27010, ORUFI04G27030, ORUFI04G27080, ORUFI04G27100, ORUFI04G27110, ORUFI04G27120, ORUFI04G27140, ORUFI04G27150, ORUFI04G27240, ORUFI04G27410, ORUFI04G27450, ORUFI04G27460, ORUFI04G27540, ORUFI04G27580, ORUFI04G27590, ORUFI04G27620, ORUFI04G27630, ORUFI04G27650, ORUFI04G27680, ORUFI04G27730, ORUFI04G27750, ORUFI04G27810, ORUFI04G27840,
ORUFI04G27860, ORUFI04G27910, ORUFI04G27990, ORUFI04G28000, ORUFI04G28030, ORUFI04G28040, ORUFI04G28130, ORUFI04G28160, ORUFI04G28170, ORUFI04G28290, ORUFI04G28300, ORUFI04G28330, ORUFI04G28340, ORUFI04G28360, ORUFI04G28370, ORUFI04G28390, ORUFI04G28420, ORUFI04G28430, ORUFI04G28510, ORUFI04G28530, ORUFI04G28540, ORUFI04G28560, ORUFI04G28570, ORUFI04G28580, ORUFI04G28660,
ORUFI04G28690, ORUFI04G28750, ORUFI04G28760, ORUFI04G28770, ORUFI04G28830, ORUFI04G28860, ORUFI04G28870, ORUFI04G28910, ORUFI04G28930, ORUFI04G28990, ORUFI04G29000, ORUFI04G29070, ORUFI04G29090, ORUFI04G29150, ORUFI04G29160, ORUFI04G29170, ORUFI04G29180, ORUFI04G29210, ORUFI04G29220, ORUFI04G29230, ORUFI04G29240, ORUFI04G29260, ORUFI04G29270, ORUFI04G29300, ORUFI04G29320,
ORUFI04G29330, ORUFI04G29360, ORUFI04G29380, ORUFI04G29450, ORUFI04G29460, ORUFI04G29470, ORUFI04G29490, ORUFI04G29550, ORUFI04G29650, ORUFI04G29680, ORUFI04G29690, ORUFI04G29710, ORUFI04G29740, ORUFI04G29760, ORUFI04G29780, ORUFI04G29800, ORUFI04G29820, ORUFI04G29830, ORUFI04G29840, ORUFI04G29850, ORUFI04G29870, ORUFI04G29910, ORUFI04G29930, ORUFI04G29990, ORUFI04G30020,
ORUFI04G30040, ORUFI04G30050, ORUFI04G30060, ORUFI04G30070, ORUFI04G30080, ORUFI04G30100, ORUFI04G30110, ORUFI04G30130, ORUFI04G30150, ORUFI04G30180, ORUFI04G30220, ORUFI04G30230, ORUFI04G30270, ORUFI04G30320, ORUFI04G30350, ORUFI04G30390, ORUFI04G30440, ORUFI04G30450, ORUFI04G30460, ORUFI04G30490, ORUFI04G30540, ORUFI04G30560, ORUFI04G30590, ORUFI04G30600, ORUFI04G30630,
ORUFI04G30670, ORUFI04G30680, ORUFI04G30700, ORUFI04G30730, ORUFI04G30740, ORUFI04G30750, ORUFI04G30800, ORUFI04G30820, ORUFI04G30850, ORUFI04G30870, ORUFI04G30970, ORUFI04G30990, ORUFI04G31020, ORUFI04G31030, ORUFI04G31040, ORUFI04G31060, ORUFI04G31070, ORUFI04G31090, ORUFI04G31100, ORUFI04G31130, ORUFI04G31150, ORUFI04G31190, ORUFI04G31200, ORUFI04G31210, ORUFI04G31220,
ORUFI04G31240, ORUFI04G31250, ORUFI04G31280, ORUFI04G31290, ORUFI04G31340, ORUFI04G31370, ORUFI04G31410, ORUFI04G31470, ORUFI04G31480, ORUFI04G31500, ORUFI04G31510, ORUFI04G31540, ORUFI04G31550, ORUFI04G31560, ORUFI04G31610, ORUFI04G31650, ORUFI04G31700, ORUFI04G31720, ORUFI04G31740, ORUFI04G31750, ORUFI04G31770, ORUFI04G31780, ORUFI04G31790, ORUFI04G31860, ORUFI04G31890,
ORUFI04G31910, ORUFI04G31920, ORUFI04G31930, ORUFI04G31950, ORUFI04G31970, ORUFI04G32010, ORUFI04G32020, ORUFI04G32040, ORUFI04G32050, ORUFI04G32070, ORUFI04G32080, ORUFI04G32090, ORUFI04G32110, ORUFI04G32120, ORUFI04G32170, ORUFI04G32240, ORUFI04G32250, ORUFI04G32300, ORUFI04G32330, ORUFI04G32340, ORUFI04G32460, ORUFI04G32470, ORUFI04G32480, ORUFI04G32520, ORUFI04G32560,
ORUFI04G32570, ORUFI04G32580, ORUFI04G32600, ORUFI04G32620, ORUFI04G32640, ORUFI05G00020, ORUFI05G00070, ORUFI05G00120, ORUFI05G00150, ORUFI05G00170, ORUFI05G00210, ORUFI05G00250, ORUFI05G00280, ORUFI05G00330, ORUFI05G00350, ORUFI05G00370, ORUFI05G00380, ORUFI05G00390, ORUFI05G00510, ORUFI05G00630, ORUFI05G00640, ORUFI05G00650, ORUFI05G00660, ORUFI05G00670, ORUFI05G00690,
ORUFI05G00700, ORUFI05G00750, ORUFI05G00770, ORUFI05G00780, ORUFI05G00800, ORUFI05G00810, ORUFI05G00850, ORUFI05G00870, ORUFI05G00880, ORUFI05G00900, ORUFI05G00920, ORUFI05G00930, ORUFI05G00940, ORUFI05G00980, ORUFI05G01010, ORUFI05G01020, ORUFI05G01030, ORUFI05G01080, ORUFI05G01090, ORUFI05G01110, ORUFI05G01130, ORUFI05G01140, ORUFI05G01160, ORUFI05G01170, ORUFI05G01180,
ORUFI05G01200, ORUFI05G01220, ORUFI05G01230, ORUFI05G01250, ORUFI05G01260, ORUFI05G01270, ORUFI05G01290, ORUFI05G01340, ORUFI05G01350, ORUFI05G01360, ORUFI05G01390, ORUFI05G01400, ORUFI05G01410, ORUFI05G01420, ORUFI05G01460, ORUFI05G01520, ORUFI05G01580, ORUFI05G01600, ORUFI05G01610, ORUFI05G01620, ORUFI05G01640, ORUFI05G01650, ORUFI05G01660, ORUFI05G01670, ORUFI05G01690,
ORUFI05G01750, ORUFI05G01780, ORUFI05G01790, ORUFI05G01800, ORUFI05G01870, ORUFI05G01890, ORUFI05G01910, ORUFI05G01920, ORUFI05G01940, ORUFI05G01950, ORUFI05G01990, ORUFI05G02000, ORUFI05G02030, ORUFI05G02050, ORUFI05G02080, ORUFI05G02150, ORUFI05G02170, ORUFI05G02180, ORUFI05G02190, ORUFI05G02260, ORUFI05G02270, ORUFI05G02310, ORUFI05G02320, ORUFI05G02330, ORUFI05G02340,
ORUFI05G02370, ORUFI05G02400, ORUFI05G02420, ORUFI05G02430, ORUFI05G02440, ORUFI05G02460, ORUFI05G02490, ORUFI05G02500, ORUFI05G02590, ORUFI05G02610, ORUFI05G02670, ORUFI05G02710, ORUFI05G02740, ORUFI05G02770, ORUFI05G02780, ORUFI05G02800, ORUFI05G02810, ORUFI05G02830, ORUFI05G02870, ORUFI05G02900, ORUFI05G02910, ORUFI05G02920, ORUFI05G02930, ORUFI05G02940, ORUFI05G02950,
ORUFI05G02980, ORUFI05G03000, ORUFI05G03030, ORUFI05G03060, ORUFI05G03070, ORUFI05G03090, ORUFI05G03100, ORUFI05G03110, ORUFI05G03120, ORUFI05G03130, ORUFI05G03140, ORUFI05G03160, ORUFI05G03170, ORUFI05G03200, ORUFI05G03260, ORUFI05G03270, ORUFI05G03300, ORUFI05G03320, ORUFI05G03330, ORUFI05G03350, ORUFI05G03360, ORUFI05G03380, ORUFI05G03390, ORUFI05G03410, ORUFI05G03420,
ORUFI05G03450, ORUFI05G03490, ORUFI05G03520, ORUFI05G03530, ORUFI05G03570, ORUFI05G03580, ORUFI05G03590, ORUFI05G03600, ORUFI05G03610, ORUFI05G03620, ORUFI05G03660, ORUFI05G03670, ORUFI05G03680, ORUFI05G03700, ORUFI05G03710, ORUFI05G03720, ORUFI05G03760, ORUFI05G03770, ORUFI05G03800, ORUFI05G03810, ORUFI05G03830, ORUFI05G03840, ORUFI05G03870, ORUFI05G03920, ORUFI05G03930,
ORUFI05G03940, ORUFI05G03950, ORUFI05G03960, ORUFI05G04020, ORUFI05G04050, ORUFI05G04060, ORUFI05G04070, ORUFI05G04080, ORUFI05G04090, ORUFI05G04100, ORUFI05G04170, ORUFI05G04190, ORUFI05G04210, ORUFI05G04230, ORUFI05G04250, ORUFI05G04260, ORUFI05G04280, ORUFI05G04300, ORUFI05G04370, ORUFI05G04400, ORUFI05G04440, ORUFI05G04560, ORUFI05G04590, ORUFI05G04600, ORUFI05G04610,
ORUFI05G04630, ORUFI05G04660, ORUFI05G04730, ORUFI05G04770, ORUFI05G04780, ORUFI05G04860, ORUFI05G04870, ORUFI05G04970, ORUFI05G04980, ORUFI05G05040, ORUFI05G05080, ORUFI05G05090, ORUFI05G05100, ORUFI05G05110, ORUFI05G05130, ORUFI05G05140, ORUFI05G05160, ORUFI05G05190, ORUFI05G05240, ORUFI05G05250, ORUFI05G05270, ORUFI05G05320, ORUFI05G05360, ORUFI05G05370, ORUFI05G05380,
ORUFI05G05390, ORUFI05G05410, ORUFI05G05430, ORUFI05G05440, ORUFI05G05460, ORUFI05G05470, ORUFI05G05500, ORUFI05G05510, ORUFI05G05580, ORUFI05G05590, ORUFI05G05610, ORUFI05G05620, ORUFI05G05640, ORUFI05G05650, ORUFI05G05670, ORUFI05G05680, ORUFI05G05710, ORUFI05G05770, ORUFI05G05780, ORUFI05G05790, ORUFI05G05800, ORUFI05G05870, ORUFI05G05910, ORUFI05G05930, ORUFI05G05960,
ORUFI05G05970, ORUFI05G05980, ORUFI05G06040, ORUFI05G06050, ORUFI05G06060, ORUFI05G06070, ORUFI05G06080, ORUFI05G06160, ORUFI05G06210, ORUFI05G06220, ORUFI05G06230, ORUFI05G06290, ORUFI05G06300, ORUFI05G06310, ORUFI05G06320, ORUFI05G06350, ORUFI05G06360, ORUFI05G06380, ORUFI05G06400, ORUFI05G06430, ORUFI05G06440, ORUFI05G06540, ORUFI05G06560, ORUFI05G06590, ORUFI05G06630,
ORUFI05G06640, ORUFI05G06670, ORUFI05G06690, ORUFI05G06700, ORUFI05G06710, ORUFI05G06720, ORUFI05G06810, ORUFI05G06840, ORUFI05G06850, ORUFI05G06860, ORUFI05G06870, ORUFI05G06880, ORUFI05G06920, ORUFI05G06930, ORUFI05G06950, ORUFI05G06970, ORUFI05G06980, ORUFI05G06990, ORUFI05G07060, ORUFI05G07070, ORUFI05G07080, ORUFI05G07090, ORUFI05G07130, ORUFI05G07150, ORUFI05G07270,
ORUFI05G07310, ORUFI05G07320, ORUFI05G07330, ORUFI05G07350, ORUFI05G07380, ORUFI05G07410, ORUFI05G07430, ORUFI05G07490, ORUFI05G07500, ORUFI05G07530, ORUFI05G07550, ORUFI05G07560, ORUFI05G07570, ORUFI05G07620, ORUFI05G07640, ORUFI05G07740, ORUFI05G07770, ORUFI05G07780, ORUFI05G07810, ORUFI05G07830, ORUFI05G07930, ORUFI05G07940, ORUFI05G07950, ORUFI05G08090, ORUFI05G08100,
ORUFI05G08150, ORUFI05G08210, ORUFI05G08230, ORUFI05G08250, ORUFI05G08300, ORUFI05G08340, ORUFI05G08440, ORUFI05G08460, ORUFI05G08470, ORUFI05G08480, ORUFI05G08500, ORUFI05G08520, ORUFI05G08600, ORUFI05G08640, ORUFI05G08710, ORUFI05G08720, ORUFI05G08730, ORUFI05G08740, ORUFI05G08790, ORUFI05G08830, ORUFI05G08930, ORUFI05G08970, ORUFI05G08980, ORUFI05G08990, ORUFI05G09030,
ORUFI05G09120, ORUFI05G09160, ORUFI05G09170, ORUFI05G09180, ORUFI05G09210, ORUFI05G09270, ORUFI05G09290, ORUFI05G09310, ORUFI05G09330, ORUFI05G09370, ORUFI05G09410, ORUFI05G09540, ORUFI05G09570, ORUFI05G09580, ORUFI05G09620, ORUFI05G09630, ORUFI05G09680, ORUFI05G09690, ORUFI05G09770, ORUFI05G09800, ORUFI05G09850, ORUFI05G09870, ORUFI05G09880, ORUFI05G09940, ORUFI05G10040,
ORUFI05G10090, ORUFI05G10100, ORUFI05G10130, ORUFI05G10140, ORUFI05G10160, ORUFI05G10210, ORUFI05G10220, ORUFI05G10230, ORUFI05G10240, ORUFI05G10250, ORUFI05G10290, ORUFI05G10300, ORUFI05G10320, ORUFI05G10330, ORUFI05G10340, ORUFI05G10360, ORUFI05G10410, ORUFI05G10460, ORUFI05G10490, ORUFI05G10550, ORUFI05G10600, ORUFI05G10610, ORUFI05G10620, ORUFI05G10640, ORUFI05G10700,
ORUFI05G10710, ORUFI05G10730, ORUFI05G10740, ORUFI05G10760, ORUFI05G10780, ORUFI05G10860, ORUFI05G10890, ORUFI05G10900, ORUFI05G10950, ORUFI05G10990, ORUFI05G11000, ORUFI05G11010, ORUFI05G11040, ORUFI05G11050, ORUFI05G11070, ORUFI05G11090, ORUFI05G11160, ORUFI05G11190, ORUFI05G11200, ORUFI05G11230, ORUFI05G11250, ORUFI05G11280, ORUFI05G11290, ORUFI05G11350, ORUFI05G11370,
ORUFI05G11390, ORUFI05G11400, ORUFI05G11450, ORUFI05G11490, ORUFI05G11530, ORUFI05G11560, ORUFI05G11580, ORUFI05G11590, ORUFI05G11660, ORUFI05G11680, ORUFI05G11690, ORUFI05G11700, ORUFI05G11750, ORUFI05G11790, ORUFI05G11810, ORUFI05G11860, ORUFI05G11880, ORUFI05G11920, ORUFI05G12000, ORUFI05G12030, ORUFI05G12040, ORUFI05G12050, ORUFI05G12100, ORUFI05G12110, ORUFI05G12150,
ORUFI05G12210, ORUFI05G12240, ORUFI05G12330, ORUFI05G12340, ORUFI05G12410, ORUFI05G12450, ORUFI05G12490, ORUFI05G12500, ORUFI05G12530, ORUFI05G12540, ORUFI05G12580, ORUFI05G12600, ORUFI05G12630, ORUFI05G12640, ORUFI05G12650, ORUFI05G12660, ORUFI05G12680, ORUFI05G12720, ORUFI05G12730, ORUFI05G12750, ORUFI05G12770, ORUFI05G12780, ORUFI05G12800, ORUFI05G12830, ORUFI05G12840,
ORUFI05G12850, ORUFI05G12890, ORUFI05G12900, ORUFI05G12960, ORUFI05G12970, ORUFI05G13070, ORUFI05G13080, ORUFI05G13140, ORUFI05G13150, ORUFI05G13250, ORUFI05G13260, ORUFI05G13270, ORUFI05G13290, ORUFI05G13340, ORUFI05G13390, ORUFI05G13450, ORUFI05G13480, ORUFI05G13500, ORUFI05G13510, ORUFI05G13540, ORUFI05G13580, ORUFI05G13590, ORUFI05G13610, ORUFI05G13630, ORUFI05G13640,
ORUFI05G13680, ORUFI05G13700, ORUFI05G13740, ORUFI05G13820, ORUFI05G13850, ORUFI05G13870, ORUFI05G13880, ORUFI05G13900, ORUFI05G13940, ORUFI05G13950, ORUFI05G14000, ORUFI05G14020, ORUFI05G14050, ORUFI05G14080, ORUFI05G14110, ORUFI05G14120, ORUFI05G14130, ORUFI05G14150, ORUFI05G14160, ORUFI05G14180, ORUFI05G14190, ORUFI05G14250, ORUFI05G14260, ORUFI05G14270, ORUFI05G14280,
ORUFI05G14330, ORUFI05G14350, ORUFI05G14370, ORUFI05G14390, ORUFI05G14400, ORUFI05G14410, ORUFI05G14420, ORUFI05G14430, ORUFI05G14490, ORUFI05G14550, ORUFI05G14560, ORUFI05G14600, ORUFI05G14620, ORUFI05G14640, ORUFI05G14670, ORUFI05G14700, ORUFI05G14720, ORUFI05G14760, ORUFI05G14770, ORUFI05G14780, ORUFI05G14810, ORUFI05G14830, ORUFI05G14880, ORUFI05G14900, ORUFI05G14930,
ORUFI05G14940, ORUFI05G14950, ORUFI05G14960, ORUFI05G15040, ORUFI05G15130, ORUFI05G15140, ORUFI05G15170, ORUFI05G15200, ORUFI05G15240, ORUFI05G15280, ORUFI05G15290, ORUFI05G15300, ORUFI05G15340, ORUFI05G15350, ORUFI05G15370, ORUFI05G15380, ORUFI05G15390, ORUFI05G15410, ORUFI05G15420, ORUFI05G15510, ORUFI05G15530, ORUFI05G15570, ORUFI05G15580, ORUFI05G15640, ORUFI05G15650,
ORUFI05G15680, ORUFI05G15690, ORUFI05G15700, ORUFI05G15710, ORUFI05G15740, ORUFI05G15770, ORUFI05G15780, ORUFI05G15790, ORUFI05G15800, ORUFI05G15820, ORUFI05G15880, ORUFI05G15890, ORUFI05G15950, ORUFI05G15960, ORUFI05G15980, ORUFI05G15990, ORUFI05G16020, ORUFI05G16050, ORUFI05G16060, ORUFI05G16070, ORUFI05G16140, ORUFI05G16160, ORUFI05G16170, ORUFI05G16190, ORUFI05G16230,
ORUFI05G16280, ORUFI05G16310, ORUFI05G16340, ORUFI05G16360, ORUFI05G16370, ORUFI05G16400, ORUFI05G16460, ORUFI05G16480, ORUFI05G16500, ORUFI05G16580, ORUFI05G16590, ORUFI05G16650, ORUFI05G16680, ORUFI05G16710, ORUFI05G16720, ORUFI05G16730, ORUFI05G16770, ORUFI05G16780, ORUFI05G16800, ORUFI05G16850, ORUFI05G16940, ORUFI05G16960, ORUFI05G17000, ORUFI05G17010, ORUFI05G17030,
ORUFI05G17050, ORUFI05G17060, ORUFI05G17070, ORUFI05G17090, ORUFI05G17110, ORUFI05G17130, ORUFI05G17190, ORUFI05G17200, ORUFI05G17230, ORUFI05G17240, ORUFI05G17250, ORUFI05G17260, ORUFI05G17310, ORUFI05G17330, ORUFI05G17360, ORUFI05G17370, ORUFI05G17390, ORUFI05G17420, ORUFI05G17460, ORUFI05G17510, ORUFI05G17540, ORUFI05G17550, ORUFI05G17560, ORUFI05G17600, ORUFI05G17610,
ORUFI05G17650, ORUFI05G17680, ORUFI05G17690, ORUFI05G17700, ORUFI05G17710, ORUFI05G17730, ORUFI05G17770, ORUFI05G17810, ORUFI05G17850, ORUFI05G17870, ORUFI05G17910, ORUFI05G17930, ORUFI05G17940, ORUFI05G17960, ORUFI05G17980, ORUFI05G17990, ORUFI05G18040, ORUFI05G18070, ORUFI05G18090, ORUFI05G18100, ORUFI05G18150, ORUFI05G18200, ORUFI05G18230, ORUFI05G18240, ORUFI05G18290,
ORUFI05G18330, ORUFI05G18340, ORUFI05G18490, ORUFI05G18500, ORUFI05G18530, ORUFI05G18540, ORUFI05G18550, ORUFI05G18560, ORUFI05G18590, ORUFI05G18600, ORUFI05G18610, ORUFI05G18620, ORUFI05G18630, ORUFI05G18650, ORUFI05G18660, ORUFI05G18690, ORUFI05G18710, ORUFI05G18720, ORUFI05G18730, ORUFI05G18750, ORUFI05G18770, ORUFI05G18780, ORUFI05G18790, ORUFI05G18800, ORUFI05G18810,
ORUFI05G18880, ORUFI05G18950, ORUFI05G18960, ORUFI05G18970, ORUFI05G19000, ORUFI05G19030, ORUFI05G19060, ORUFI05G19170, ORUFI05G19180, ORUFI05G19240, ORUFI05G19250, ORUFI05G19290, ORUFI05G19340, ORUFI05G19360, ORUFI05G19370, ORUFI05G19410, ORUFI05G19420, ORUFI05G19430, ORUFI05G19520, ORUFI05G19560, ORUFI05G19590, ORUFI05G19610, ORUFI05G19630, ORUFI05G19640, ORUFI05G19670,
ORUFI05G19690, ORUFI05G19750, ORUFI05G19760, ORUFI05G19770, ORUFI05G19800, ORUFI05G19820, ORUFI05G19840, ORUFI05G19860, ORUFI05G19870, ORUFI05G19900, ORUFI05G19940, ORUFI05G19970, ORUFI05G19980, ORUFI05G19990, ORUFI05G20010, ORUFI05G20030, ORUFI05G20060, ORUFI05G20070, ORUFI05G20090, ORUFI05G20100, ORUFI05G20130, ORUFI05G20180, ORUFI05G20190, ORUFI05G20200, ORUFI05G20210,
ORUFI05G20270, ORUFI05G20280, ORUFI05G20300, ORUFI05G20310, ORUFI05G20330, ORUFI05G20360, ORUFI05G20390, ORUFI05G20410, ORUFI05G20420, ORUFI05G20430, ORUFI05G20440, ORUFI05G20500, ORUFI05G20550, ORUFI05G20600, ORUFI05G20650, ORUFI05G20670, ORUFI05G20680, ORUFI05G20710, ORUFI05G20720, ORUFI05G20730, ORUFI05G20750, ORUFI05G20760, ORUFI05G20800, ORUFI05G20820, ORUFI05G20830,
ORUFI05G20850, ORUFI05G20890, ORUFI05G20900, ORUFI05G20960, ORUFI05G21010, ORUFI05G21050, ORUFI05G21070, ORUFI05G21080, ORUFI05G21090, ORUFI05G21120, ORUFI05G21130, ORUFI05G21140, ORUFI05G21170, ORUFI05G21190, ORUFI05G21200, ORUFI05G21240, ORUFI05G21310, ORUFI05G21360, ORUFI05G21410, ORUFI05G21420, ORUFI05G21440, ORUFI05G21450, ORUFI05G21500, ORUFI05G21510, ORUFI05G21520,
ORUFI05G21530, ORUFI05G21550, ORUFI05G21560, ORUFI05G21590, ORUFI05G21600, ORUFI05G21630, ORUFI05G21640, ORUFI05G21670, ORUFI05G21720, ORUFI05G21790, ORUFI05G21800, ORUFI05G21820, ORUFI05G21840, ORUFI05G21900, ORUFI05G21950, ORUFI05G21960, ORUFI05G22000, ORUFI05G22010, ORUFI05G22020, ORUFI05G22040, ORUFI05G22080, ORUFI05G22140, ORUFI05G22150, ORUFI05G22200, ORUFI05G22240,
ORUFI05G22270, ORUFI05G22300, ORUFI05G22310, ORUFI05G22320, ORUFI05G22350, ORUFI05G22360, ORUFI05G22410, ORUFI05G22430, ORUFI05G22450, ORUFI05G22520, ORUFI05G22550, ORUFI05G22560, ORUFI05G22580, ORUFI05G22650, ORUFI05G22680, ORUFI05G22710, ORUFI05G22730, ORUFI05G22790, ORUFI05G22810, ORUFI05G22820, ORUFI05G22830, ORUFI05G22840, ORUFI05G22870, ORUFI05G22890, ORUFI05G22900,
ORUFI05G22930, ORUFI05G22950, ORUFI05G23030, ORUFI05G23050, ORUFI05G23070, ORUFI05G23080, ORUFI05G23100, ORUFI05G23110, ORUFI05G23140, ORUFI05G23180, ORUFI05G23230, ORUFI05G23240, ORUFI05G23260, ORUFI05G23310, ORUFI05G23430, ORUFI05G23440, ORUFI05G23470, ORUFI05G23540, ORUFI05G23560, ORUFI05G23610, ORUFI05G23640, ORUFI05G23670, ORUFI05G23680, ORUFI05G23700, ORUFI05G23710,
ORUFI05G23720, ORUFI05G23740, ORUFI05G23770, ORUFI05G23810, ORUFI05G23850, ORUFI05G23860, ORUFI05G23870, ORUFI05G23960, ORUFI05G23980, ORUFI05G23990, ORUFI05G24000, ORUFI05G24020, ORUFI05G24050, ORUFI05G24090, ORUFI05G24120, ORUFI05G24130, ORUFI05G24140, ORUFI05G24190, ORUFI05G24220, ORUFI05G24250, ORUFI05G24260, ORUFI05G24330, ORUFI05G24350, ORUFI05G24360, ORUFI05G24380,
ORUFI05G24400, ORUFI05G24430, ORUFI05G24510, ORUFI05G24540, ORUFI05G24570, ORUFI05G24580, ORUFI05G24670, ORUFI05G24690, ORUFI05G24720, ORUFI05G24740, ORUFI05G24780, ORUFI05G24810, ORUFI05G24830, ORUFI05G24840, ORUFI05G24850, ORUFI05G24950, ORUFI05G25020, ORUFI05G25030, ORUFI05G25040, ORUFI05G25050, ORUFI05G25060, ORUFI05G25090, ORUFI05G25150, ORUFI05G25180, ORUFI05G25250,
ORUFI05G25280, ORUFI05G25290, ORUFI05G25330, ORUFI05G25340, ORUFI05G25420, ORUFI05G25450, ORUFI05G25460, ORUFI05G25500, ORUFI05G25570, ORUFI05G25580, ORUFI05G25680, ORUFI05G25690, ORUFI05G25700, ORUFI05G25730, ORUFI05G25770, ORUFI05G25780, ORUFI05G25790, ORUFI05G25800, ORUFI05G25860, ORUFI05G25930, ORUFI05G25990, ORUFI05G26010, ORUFI05G26020, ORUFI05G26070, ORUFI05G26090,
ORUFI05G26100, ORUFI05G26110, ORUFI05G26130, ORUFI05G26160, ORUFI05G26210, ORUFI05G26240, ORUFI05G26270, ORUFI05G26280, ORUFI05G26290, ORUFI05G26360, ORUFI05G26370, ORUFI05G26440, ORUFI05G26450, ORUFI05G26460, ORUFI05G26470, ORUFI05G26490, ORUFI05G26500, ORUFI05G26510, ORUFI05G26530, ORUFI05G26540, ORUFI05G26550, ORUFI05G26580, ORUFI05G26590, ORUFI05G26600, ORUFI05G26610,
ORUFI05G26640, ORUFI05G26650, ORUFI05G26690, ORUFI05G26700, ORUFI05G26710, ORUFI05G26720, ORUFI05G26730, ORUFI05G26740, ORUFI05G26790, ORUFI05G26810, ORUFI05G26850, ORUFI05G26860, ORUFI05G26890, ORUFI05G26910, ORUFI05G26950, ORUFI05G26980, ORUFI05G27000, ORUFI05G27030, ORUFI05G27040, ORUFI05G27050, ORUFI05G27060, ORUFI05G27110, ORUFI05G27120, ORUFI05G27130, ORUFI05G27140,
ORUFI05G27170, ORUFI05G27180, ORUFI05G27190, ORUFI05G27230, ORUFI05G27250, ORUFI05G27280, ORUFI05G27320, ORUFI05G27330, ORUFI05G27340, ORUFI05G27370, ORUFI05G27400, ORUFI05G27410, ORUFI05G27440, ORUFI05G27450, ORUFI05G27490, ORUFI05G27510, ORUFI05G27540, ORUFI05G27560, ORUFI05G27570, ORUFI05G27580, ORUFI05G27650, ORUFI05G27660, ORUFI05G27700, ORUFI05G27710, ORUFI05G27720,
ORUFI05G27730, ORUFI05G27740, ORUFI05G27810, ORUFI05G27850, ORUFI05G27860, ORUFI05G27870, ORUFI05G27890, ORUFI05G27900, ORUFI05G27940, ORUFI05G27980, ORUFI05G27990, ORUFI05G28000, ORUFI05G28010, ORUFI05G28060, ORUFI05G28080, ORUFI05G28090, ORUFI05G28100, ORUFI05G28110, ORUFI05G28120, ORUFI05G28130, ORUFI05G28220, ORUFI05G28240, ORUFI05G28340, ORUFI05G28350, ORUFI05G28360,
ORUFI05G28380, ORUFI05G28400, ORUFI05G28430, ORUFI05G28440, ORUFI05G28460, ORUFI05G28480, ORUFI05G28520, ORUFI05G28540, ORUFI05G28580, ORUFI05G28590, ORUFI05G28610, ORUFI05G28660, ORUFI05G28680, ORUFI05G28690, ORUFI05G28770, ORUFI05G28780, ORUFI05G28800, ORUFI05G28820, ORUFI05G28850, ORUFI05G28860, ORUFI05G28870, ORUFI05G28900, ORUFI05G28960, ORUFI05G28970, ORUFI05G28990,
ORUFI05G29030, ORUFI05G29040, ORUFI05G29050, ORUFI05G29090, ORUFI05G29110, ORUFI05G29140, ORUFI05G29150, ORUFI05G29230, ORUFI05G29240, ORUFI05G29270, ORUFI05G29330, ORUFI05G29370, ORUFI05G29390, ORUFI05G29410, ORUFI05G29420, ORUFI05G29460, ORUFI05G29510, ORUFI05G29520, ORUFI05G29540, ORUFI05G29600, ORUFI05G29620, ORUFI05G29630, ORUFI05G29650, ORUFI05G29660, ORUFI05G29680,
ORUFI05G29720, ORUFI05G29830, ORUFI05G29850, ORUFI05G29870, ORUFI05G29910, ORUFI05G29930, ORUFI05G29940, ORUFI05G29960, ORUFI05G29970, ORUFI05G30020, ORUFI05G30050, ORUFI05G30070, ORUFI05G30080, ORUFI05G30090, ORUFI05G30120, ORUFI05G30140, ORUFI05G30170, ORUFI05G30180, ORUFI05G30200, ORUFI05G30220, ORUFI05G30230, ORUFI05G30240, ORUFI05G30260, ORUFI05G30270, ORUFI06G00030,
ORUFI06G00050, ORUFI06G00170, ORUFI06G00200, ORUFI06G00230, ORUFI06G00240, ORUFI06G00330, ORUFI06G00530, ORUFI06G00560, ORUFI06G00610, ORUFI06G00680, ORUFI06G00700, ORUFI06G00730, ORUFI06G00750, ORUFI06G00800, ORUFI06G00820, ORUFI06G00830, ORUFI06G00840, ORUFI06G00880, ORUFI06G00930, ORUFI06G00960, ORUFI06G00980, ORUFI06G00990, ORUFI06G01020, ORUFI06G01040, ORUFI06G01080,
ORUFI06G01120, ORUFI06G01150, ORUFI06G01160, ORUFI06G01180, ORUFI06G01200, ORUFI06G01250, ORUFI06G01320, ORUFI06G01330, ORUFI06G01360, ORUFI06G01380, ORUFI06G01410, ORUFI06G01430, ORUFI06G01500, ORUFI06G01540, ORUFI06G01560, ORUFI06G01600, ORUFI06G01640, ORUFI06G01690, ORUFI06G01730, ORUFI06G01740, ORUFI06G01760, ORUFI06G01780, ORUFI06G01790, ORUFI06G01840, ORUFI06G01880,
ORUFI06G01910, ORUFI06G01970, ORUFI06G01990, ORUFI06G02000, ORUFI06G02010, ORUFI06G02050, ORUFI06G02090, ORUFI06G02120, ORUFI06G02170, ORUFI06G02210, ORUFI06G02240, ORUFI06G02250, ORUFI06G02260, ORUFI06G02270, ORUFI06G02290, ORUFI06G02340, ORUFI06G02350, ORUFI06G02370, ORUFI06G02380, ORUFI06G02390, ORUFI06G02430, ORUFI06G02440, ORUFI06G02450, ORUFI06G02460, ORUFI06G02530,
ORUFI06G02590, ORUFI06G02610, ORUFI06G02660, ORUFI06G02680, ORUFI06G02740, ORUFI06G02760, ORUFI06G02770, ORUFI06G02790, ORUFI06G02830, ORUFI06G02860, ORUFI06G02870, ORUFI06G02930, ORUFI06G02950, ORUFI06G02960, ORUFI06G02990, ORUFI06G03010, ORUFI06G03020, ORUFI06G03060, ORUFI06G03160, ORUFI06G03180, ORUFI06G03270, ORUFI06G03280, ORUFI06G03290, ORUFI06G03300, ORUFI06G03330,
ORUFI06G03350, ORUFI06G03360, ORUFI06G03390, ORUFI06G03400, ORUFI06G03430, ORUFI06G03440, ORUFI06G03490, ORUFI06G03500, ORUFI06G03510, ORUFI06G03520, ORUFI06G03540, ORUFI06G03590, ORUFI06G03610, ORUFI06G03620, ORUFI06G03630, ORUFI06G03640, ORUFI06G03660, ORUFI06G03680, ORUFI06G03710, ORUFI06G03720, ORUFI06G03750, ORUFI06G03770, ORUFI06G03810, ORUFI06G03820, ORUFI06G03860,
ORUFI06G03890, ORUFI06G03940, ORUFI06G03950, ORUFI06G03980, ORUFI06G03990, ORUFI06G04000, ORUFI06G04020, ORUFI06G04030, ORUFI06G04040, ORUFI06G04060, ORUFI06G04090, ORUFI06G04130, ORUFI06G04160, ORUFI06G04170, ORUFI06G04210, ORUFI06G04260, ORUFI06G04300, ORUFI06G04340, ORUFI06G04420, ORUFI06G04430, ORUFI06G04440, ORUFI06G04460, ORUFI06G04470, ORUFI06G04480, ORUFI06G04490,
ORUFI06G04510, ORUFI06G04520, ORUFI06G04530, ORUFI06G04540, ORUFI06G04570, ORUFI06G04590, ORUFI06G04620, ORUFI06G04680, ORUFI06G04720, ORUFI06G04750, ORUFI06G04760, ORUFI06G04780, ORUFI06G04790, ORUFI06G04800, ORUFI06G04810, ORUFI06G04830, ORUFI06G04870, ORUFI06G04880, ORUFI06G04890, ORUFI06G04920, ORUFI06G04980, ORUFI06G05030, ORUFI06G05050, ORUFI06G05090, ORUFI06G05110,
ORUFI06G05120, ORUFI06G05130, ORUFI06G05160, ORUFI06G05200, ORUFI06G05220, ORUFI06G05300, ORUFI06G05320, ORUFI06G05340, ORUFI06G05370, ORUFI06G05380, ORUFI06G05440, ORUFI06G05450, ORUFI06G05470, ORUFI06G05520, ORUFI06G05540, ORUFI06G05560, ORUFI06G05590, ORUFI06G05610, ORUFI06G05630, ORUFI06G05640, ORUFI06G05690, ORUFI06G05710, ORUFI06G05780, ORUFI06G05790, ORUFI06G05800,
ORUFI06G05810, ORUFI06G05840, ORUFI06G05850, ORUFI06G05870, ORUFI06G05880, ORUFI06G05920, ORUFI06G05930, ORUFI06G05940, ORUFI06G05960, ORUFI06G05970, ORUFI06G05990, ORUFI06G06010, ORUFI06G06030, ORUFI06G06080, ORUFI06G06090, ORUFI06G06130, ORUFI06G06190, ORUFI06G06360, ORUFI06G06370, ORUFI06G06400, ORUFI06G06410, ORUFI06G06420, ORUFI06G06440, ORUFI06G06520, ORUFI06G06530,
ORUFI06G06560, ORUFI06G06580, ORUFI06G06600, ORUFI06G06610, ORUFI06G06630, ORUFI06G06640, ORUFI06G06660, ORUFI06G06700, ORUFI06G06730, ORUFI06G06760, ORUFI06G06780, ORUFI06G06800, ORUFI06G06850, ORUFI06G06910, ORUFI06G06920, ORUFI06G06930, ORUFI06G06960, ORUFI06G07020, ORUFI06G07030, ORUFI06G07070, ORUFI06G07090, ORUFI06G07160, ORUFI06G07170, ORUFI06G07190, ORUFI06G07230,
ORUFI06G07240, ORUFI06G07250, ORUFI06G07260, ORUFI06G07270, ORUFI06G07300, ORUFI06G07320, ORUFI06G07340, ORUFI06G07380, ORUFI06G07390, ORUFI06G07400, ORUFI06G07420, ORUFI06G07440, ORUFI06G07460, ORUFI06G07470, ORUFI06G07490, ORUFI06G07510, ORUFI06G07520, ORUFI06G07540, ORUFI06G07550, ORUFI06G07560, ORUFI06G07590, ORUFI06G07600, ORUFI06G07610, ORUFI06G07640, ORUFI06G07650,
ORUFI06G07660, ORUFI06G07670, ORUFI06G07700, ORUFI06G07720, ORUFI06G07730, ORUFI06G07760, ORUFI06G07770, ORUFI06G07810, ORUFI06G07830, ORUFI06G07870, ORUFI06G07930, ORUFI06G07950, ORUFI06G07960, ORUFI06G07980, ORUFI06G07990, ORUFI06G08000, ORUFI06G08030, ORUFI06G08060, ORUFI06G08120, ORUFI06G08140, ORUFI06G08190, ORUFI06G08200, ORUFI06G08240, ORUFI06G08250, ORUFI06G08260,
ORUFI06G08270, ORUFI06G08300, ORUFI06G08320, ORUFI06G08360, ORUFI06G08380, ORUFI06G08400, ORUFI06G08430, ORUFI06G08450, ORUFI06G08480, ORUFI06G08510, ORUFI06G08530, ORUFI06G08600, ORUFI06G08620, ORUFI06G08670, ORUFI06G08700, ORUFI06G08720, ORUFI06G08780, ORUFI06G08790, ORUFI06G08840, ORUFI06G08900, ORUFI06G08910, ORUFI06G08930, ORUFI06G08950, ORUFI06G08960, ORUFI06G08990,
ORUFI06G09000, ORUFI06G09010, ORUFI06G09020, ORUFI06G09030, ORUFI06G09060, ORUFI06G09070, ORUFI06G09140, ORUFI06G09150, ORUFI06G09160, ORUFI06G09190, ORUFI06G09260, ORUFI06G09270, ORUFI06G09390, ORUFI06G09440, ORUFI06G09450, ORUFI06G09460, ORUFI06G09470, ORUFI06G09480, ORUFI06G09520, ORUFI06G09570, ORUFI06G09600, ORUFI06G09610, ORUFI06G09630, ORUFI06G09640, ORUFI06G09660,
ORUFI06G09670, ORUFI06G09680, ORUFI06G09720, ORUFI06G09740, ORUFI06G09760, ORUFI06G09770, ORUFI06G09780, ORUFI06G09790, ORUFI06G09800, ORUFI06G09810, ORUFI06G09820, ORUFI06G09830, ORUFI06G09840, ORUFI06G09850, ORUFI06G09860, ORUFI06G09910, ORUFI06G09920, ORUFI06G09930, ORUFI06G09960, ORUFI06G09980, ORUFI06G09990, ORUFI06G10000, ORUFI06G10040, ORUFI06G10050, ORUFI06G10060,
ORUFI06G10080, ORUFI06G10130, ORUFI06G10140, ORUFI06G10170, ORUFI06G10180, ORUFI06G10190, ORUFI06G10230, ORUFI06G10240, ORUFI06G10290, ORUFI06G10310, ORUFI06G10330, ORUFI06G10360, ORUFI06G10370, ORUFI06G10440, ORUFI06G10510, ORUFI06G10530, ORUFI06G10540, ORUFI06G10570, ORUFI06G10580, ORUFI06G10600, ORUFI06G10660, ORUFI06G10690, ORUFI06G10710, ORUFI06G10730, ORUFI06G10740,
ORUFI06G10750, ORUFI06G10770, ORUFI06G10830, ORUFI06G10870, ORUFI06G10900, ORUFI06G10930, ORUFI06G10960, ORUFI06G10990, ORUFI06G11000, ORUFI06G11030, ORUFI06G11060, ORUFI06G11070, ORUFI06G11090, ORUFI06G11120, ORUFI06G11230, ORUFI06G11260, ORUFI06G11290, ORUFI06G11370, ORUFI06G11400, ORUFI06G11410, ORUFI06G11430, ORUFI06G11440, ORUFI06G11470, ORUFI06G11480, ORUFI06G11490,
ORUFI06G11510, ORUFI06G11520, ORUFI06G11560, ORUFI06G11570, ORUFI06G11600, ORUFI06G11620, ORUFI06G11630, ORUFI06G11700, ORUFI06G11710, ORUFI06G11760, ORUFI06G11780, ORUFI06G11790, ORUFI06G11820, ORUFI06G11890, ORUFI06G11910, ORUFI06G11940, ORUFI06G11950, ORUFI06G11960, ORUFI06G12030, ORUFI06G12050, ORUFI06G12130, ORUFI06G12190, ORUFI06G12230, ORUFI06G12250, ORUFI06G12260,
ORUFI06G12270, ORUFI06G12290, ORUFI06G12300, ORUFI06G12320, ORUFI06G12360, ORUFI06G12420, ORUFI06G12450, ORUFI06G12480, ORUFI06G12490, ORUFI06G12500, ORUFI06G12550, ORUFI06G12560, ORUFI06G12570, ORUFI06G12590, ORUFI06G12630, ORUFI06G12650, ORUFI06G12660, ORUFI06G12670, ORUFI06G12700, ORUFI06G12760, ORUFI06G12790, ORUFI06G12800, ORUFI06G12840, ORUFI06G12850, ORUFI06G12900,
ORUFI06G12910, ORUFI06G12970, ORUFI06G12980, ORUFI06G13080, ORUFI06G13090, ORUFI06G13200, ORUFI06G13220, ORUFI06G13260, ORUFI06G13370, ORUFI06G13380, ORUFI06G13390, ORUFI06G13400, ORUFI06G13420, ORUFI06G13440, ORUFI06G13470, ORUFI06G13480, ORUFI06G13490, ORUFI06G13510, ORUFI06G13560, ORUFI06G13570, ORUFI06G13590, ORUFI06G13610, ORUFI06G13640, ORUFI06G13670, ORUFI06G13690,
ORUFI06G13750, ORUFI06G13760, ORUFI06G13800, ORUFI06G13820, ORUFI06G13830, ORUFI06G13850, ORUFI06G13870, ORUFI06G13890, ORUFI06G13900, ORUFI06G13910, ORUFI06G13950, ORUFI06G13970, ORUFI06G13990, ORUFI06G14030, ORUFI06G14060, ORUFI06G14110, ORUFI06G14120, ORUFI06G14140, ORUFI06G14150, ORUFI06G14170, ORUFI06G14220, ORUFI06G14250, ORUFI06G14260, ORUFI06G14280, ORUFI06G14290
